Glycerophospholipid metabolism in Duganella phyllosphaerae

Class: Membrane lipid metabolism. Proteins placed by automatic annotation (unreviewed entries).

Member: glycerol-3-phosphate dehydrogenase [NAD(P)(+)] (EC 1.1.1.94); glycerol-3-phosphate dehydrogenase (NAD(+)) (EC 1.1.1.8). Genes: gpsA (DUPY_08580, A0A1E7X5S6)
  sn-glycerol 3-phosphate + NAD(+) = dihydroxyacetone phosphate + NADH + H(+) [RHEA:11092]
  sn-glycerol 3-phosphate + NADP(+) = dihydroxyacetone phosphate + NADPH + H(+) [RHEA:11096]
